AGORA2 Eggerthella lenta C592, a genome-scale metabolic model of Eggerthella lenta C592: subsystems with one or two reactions

Zeatin biosynthesis
- ATP + Dimethylallyl diphosphate + H+ <=> Isopentenyladenosine-5-triphosphate + Diphosphate in the cytosol. 2-Isopentenyl-diphosphate:ATP delta2-isopentenyltransferase, encoded by Eggerthella_lenta_C592.CDS.394 or Eggerthella_lenta_C592.CDS.394_CDS.
- ADP + Dimethylallyl diphosphate + H+ <=> Isopnetenyladenosine-5-diphosphate + Diphosphate in the cytosol. 2-Isopentenyl-diphosphate:ADP delta2-isopentenyltransferase, encoded by Eggerthella_lenta_C592.CDS.394 or Eggerthella_lenta_C592.CDS.394_CDS.

Carbon fixation pathways in prokaryotes
- 3-hydroxypropanoyl-CoA(4-) <=> H2O + acryloyl-CoA(4-) in the cytosol. 3-Hydroxypropionyl-CoA hydro-lyase, encoded by Eggerthella_lenta_C592.CDS.409_CDS or Eggerthella_lenta_C592.CDS.409 or Eggerthella_lenta_C592.CDS.1459 or Eggerthella_lenta_C592.CDS.1459_CDS.

Plant polysaccharide degradation
- Apigenin 7-O-beta-D-glucoside + UDP-apiose <=> Apigenin 7-O-[beta-D-apiosyl-(1->2)-beta-D-glucoside] + H+ + UDP in the cytosol. UDP-apiose:apigenin 7-O-beta-D-glucoside 2-O-beta-D-apiofuranosyltransferase, encoded by Eggerthella_lenta_C592.CDS.2291_CDS or Eggerthella_lenta_C592.CDS.2291.

Butanoate metabolism
- crotonoyl-CoA(4-) + H+ + NADH <=> Butanoyl-CoA + NAD+ in the cytosol. acyl-CoA dehydrogenase (butanoyl-CoA) (EC 1.3.8.1), encoded by Eggerthella_lenta_C592.CDS.1445_CDS or Eggerthella_lenta_C592.CDS.1445.

Aminobenzoate degradation
- Aryl dialkyl phosphate + H2O <=> Dialkyl phosphate + H+ + Phenol in the cytosol. Aryl dialkyl phosphate hydrolase, encoded by Eggerthella_lenta_C592.CDS.2510_CDS or Eggerthella_lenta_C592.CDS.2510.
- Benzamide + H2O => benzoate + Ammonium in the cytosol. Acylamide aminohydrolase (EC 3.5.1.4), encoded by Eggerthella_lenta_C592.CDS.179_CDS or Eggerthella_lenta_C592.CDS.179.

Phosphonate and phosphinate metabolism
- (2-Aminoethyl)phosphonate + Pyruvate => L-alanine + Phosphonoacetaldehyde in the cytosol. 2 aminoethylphosphonate pyruvate transaminase (EC 2.6.1.37), encoded by Eggerthella_lenta_C592.CDS.2509 or Eggerthella_lenta_C592.CDS.2509_CDS.

Tetrahydrobiopterin metabolism
- H2O + H+ + Sepiapterin <=> Ammonium + Xanthopterin-B2 in the cytosol. Sepiapterin aminohydrolase, encoded by Eggerthella_lenta_C592.CDS.1039_CDS or Eggerthella_lenta_C592.CDS.1039.
- GTP + H2O => 7,8-dihydroneopterin 3-triphosphate(4-) + Formate + H+ in the cytosol. GTP Cyclohydrolase I (EC 3.5.4.16), encoded by (Eggerthella_lenta_C592.CDS.3291 or Eggerthella_lenta_C592.CDS.3291_CDS) or (Eggerthella_lenta_C592.CDS.1317 or Eggerthella_lenta_C592.CDS.1317_CDS).

Biotin metabolism
- Holocarboxylase (biotin covalent bound to Lys residue of apoC) + ATP + Bicarbonate => ADP + Carboxybiotin-carboxyl-carrier protein + H+ + phosphate in the cytosol. biotin-carboxyl-carrier-protein:carbon-dioxide ligase (ADP-forming), encoded by (Eggerthella_lenta_C592.CDS.3230_CDS or Eggerthella_lenta_C592.CDS.3230 or Eggerthella_lenta_C592.CDS.765_CDS or Eggerthella_lenta_C592.CDS.765) and unknown gene and (Eggerthella_lenta_C592.CDS.663 or Eggerthella_lenta_C592.CDS.663_CDS) and (Eggerthella_lenta_C592.CDS.3229 or Eggerthella_lenta_C592.CDS.3229_CDS).

Atrazine degradation
- Biuret + H2O <=> Allophanate + Ammonium in the cytosol. biuret amidohydrolase, encoded by Eggerthella_lenta_C592.CDS.2427 or Eggerthella_lenta_C592.CDS.2436 or Eggerthella_lenta_C592.CDS.2427_CDS or Eggerthella_lenta_C592.CDS.1555 or Eggerthella_lenta_C592.CDS.2436_CDS or Eggerthella_lenta_C592.CDS.1555_CDS.
- Biuret + H2O + H+ <=> CO2 + Ammonium + Urea in the cytosol. Biuret amidohydrolase, encoded by Eggerthella_lenta_C592.CDS.2436 or Eggerthella_lenta_C592.CDS.1555 or Eggerthella_lenta_C592.CDS.2427_CDS or Eggerthella_lenta_C592.CDS.2427 or Eggerthella_lenta_C592.CDS.1555_CDS or Eggerthella_lenta_C592.CDS.2436_CDS.

Benzoate degradation
- 2-Carboxy-2,5-dihydro-5-oxofuran-2-acetate + H+ => 5-Oxo-4,5-dihydrofuran-2-acetate + CO2 in the cytosol. 4-carboxymuconolactone decarboxylase (EC 4.1.1.44), encoded by Eggerthella_lenta_C592.CDS.3235 or Eggerthella_lenta_C592.CDS.3235_CDS or Eggerthella_lenta_C592.CDS.1939_CDS or Eggerthella_lenta_C592.CDS.1939.

Squalene and cholesterol synthesis
- Farnesyl diphosphate <=> alpha-Farnesene + Diphosphate in the cytosol. (2E,6E)-farnesyl-diphosphate diphosphate-lyase(alpha-farnesene-forming), encoded by Eggerthella_lenta_C592.CDS.755_CDS or Eggerthella_lenta_C592.CDS.755.

Ascorbate and aldarate metabolism
- D-Galactarate => 5-Dehydro-4-deoxy-D-glucarate + H2O in the cytosol. galactarate dehydratase (EC 4.2.1.42), encoded by Eggerthella_lenta_C592.CDS.1238_CDS or Eggerthella_lenta_C592.CDS.1238.

Galactose metabolism
- D-Glucose 1-phosphate + H+ + UTP <=> Diphosphate + UDPglucose in the cytosol. UTP-Glucose-1-Phosphate Uridylyltransferase (EC 2.7.7.9), encoded by Eggerthella_lenta_C592.CDS.720 or Eggerthella_lenta_C592.CDS.720_CDS.
- UDPglucose <=> UDP-D-galactose(2-) in the cytosol. UDPglucose 4-Epimerase (EC 5.1.3.2), encoded by Eggerthella_lenta_C592.CDS.156 or Eggerthella_lenta_C592.CDS.869 or Eggerthella_lenta_C592.CDS.869_CDS or Eggerthella_lenta_C592.CDS.156_CDS.

tRNA Charging
- L-Glutamyl-tRNA(Glu) + H+ + NADPH => L-Glutamate 1-semialdehyde + NADP+ + tRNA (Glu) in the cytosol. glutamyl-tRNA reductase (EC 1.2.1.70), encoded by Eggerthella_lenta_C592.CDS.1206 or Eggerthella_lenta_C592.CDS.1206_CDS.
- ATP + L-glutamate + tRNA (Glu) => AMP + L-Glutamyl-tRNA(Glu) + Diphosphate in the cytosol. Glutamyl-tRNA synthetase (EC 6.1.1.17), encoded by Eggerthella_lenta_C592.CDS.1963 or Eggerthella_lenta_C592.CDS.1963_CDS.

Geraniol degradation
- H2O + NAD+ + trans-Citral <=> Geranic acid + 2 H+ + NADH in the cytosol. geranial:NAD+ oxidoreductase, encoded by Eggerthella_lenta_C592.CDS.641_CDS or Eggerthella_lenta_C592.CDS.641.

Nitrogen metabolism
- H2O + NAD+ + Ammonium <=> 2 H+ + Hydroxylamine + NADH in the cytosol. NADH:hydroxylamine oxidoreductase, encoded by Eggerthella_lenta_C592.CDS.3182 or Eggerthella_lenta_C592.CDS.3182_CDS.

Arachidonic acid metabolism
- 5(S)-HPETE(1-) + 2 Reduced glutathione => 5(S)-HETE + Oxidized glutathione + H2O in the cytosol. Glutathione Peroxidase (EC 1.11.1.9), encoded by Eggerthella_lenta_C592.CDS.670_CDS or Eggerthella_lenta_C592.CDS.670.

Naphthalene degradation
- Pyruvate + Salicylaldehyde <=> H2O + trans-O-Hydroxybenzylidenepyruvate in the cytosol. (3E)-4-(2-hydroxyphenyl)-2-oxobut-3-enoate hydro-lyase, encoded by Eggerthella_lenta_C592.CDS.3067_CDS or Eggerthella_lenta_C592.CDS.3067.

Inositol phosphate metabolism
- myo-inositol + NAD+ => 2-Inosose + H+ + NADH in the cytosol. inositol 2 dehydrogenase (EC 1.1.1.18), encoded by Eggerthella_lenta_C592.CDS.876 or Eggerthella_lenta_C592.CDS.876_CDS.
- H2O + myo-inositol hexakisphosphate(12-) <=> myo-inositol 1,3,4,5,6-pentakisphosphate(10-) + phosphate in the cytosol. myo-Inositol-hexakisphosphate 6-phosphohydrolase, encoded by Eggerthella_lenta_C592.CDS.1999_CDS or Eggerthella_lenta_C592.CDS.1800 or Eggerthella_lenta_C592.CDS.1800_CDS or Eggerthella_lenta_C592.CDS.1999.

Lipopolysaccharide biosynthesis
- CTP + 3-Deoxy-D-manno-2-octulosonate => CMP-3-deoxy-D-manno-octulosonate + Diphosphate in the cytosol. 3-deoxy-manno-octulosonate cytidylyltransferase (EC 2.7.7.38), encoded by Eggerthella_lenta_C592.CDS.839 or Eggerthella_lenta_C592.CDS.839_CDS.
- dTDP-4-dehydro-6-deoxy-L-mannose(2-) + H+ + NADPH <=> dTDP-L-rhamnose + NADP+ in the cytosol. dTDP-4-dehydrorhamnose reductase, reversible (EC 1.1.1.133), encoded by (Eggerthella_lenta_C592.CDS.1237_CDS or Eggerthella_lenta_C592.CDS.1237) or (Eggerthella_lenta_C592.CDS.1237 or Eggerthella_lenta_C592.CDS.1237_CDS).

Histone phosphorylation
- Protein serine <=> [Protein]-D-serine in the cytosol. [Protein]-L-serine epimerase, encoded by Eggerthella_lenta_C592.CDS.1330_CDS or Eggerthella_lenta_C592.CDS.1330.
- ATP + Protein histidine => ADP + H+ + Protein N-pros-phosphohistidine in the cytosol. ATP:protein-L-histidine N(pi)-phosphotransferase, encoded by Eggerthella_lenta_C592.CDS.1538 or Eggerthella_lenta_C592.CDS.1538_CDS.

Limonene and pinene degradation
- cis-2-Methyl-5-isopropylhexa-2,5-dienal + H2O + NAD+ <=> cis-2-Methyl-5-isopropylhexa-2,5-dienoic acid + 2 H+ + NADH in the cytosol. cis-2-Methyl-5-isopropylhexa-2,5-dienal dehydrogenase, encoded by Eggerthella_lenta_C592.CDS.641 or Eggerthella_lenta_C592.CDS.641_CDS.
- H2O + NAD+ + trans-2-Methyl-5-isopropylhexa-2,5-dienal <=> 2 H+ + NADH + trans-2-Methyl-5-isopropylhexa-2,5-dienoic acid in the cytosol. trans-2-Methyl-5-isopropylhexa-2,5-dienal dehydrogenase, encoded by Eggerthella_lenta_C592.CDS.641 or Eggerthella_lenta_C592.CDS.641_CDS.

Cyanoamino acid metabolism
- (Z)-Phenylacetaldehyde oxime <=> Benzyl cyanide + H2O in the cytosol. (Z)-phenylacetaldehyde-oxime hydro-lyase, encoded by Eggerthella_lenta_C592.CDS.549_CDS or Eggerthella_lenta_C592.CDS.549.

Aminophosphonate metabolism
- H2O + Phosphonoacetaldehyde => Acetaldehyde + phosphate in the cytosol. phosphonoacetaldehyde hydrolase (EC 3.11.1.1), encoded by Eggerthella_lenta_C592.CDS.2510 or Eggerthella_lenta_C592.CDS.2510_CDS.

Oxidative phosphorylation
- H2O + Diphosphate => H+ + 2 phosphate in the cytosol. Inorganic Diphosphatase (EC 3.6.1.1), encoded by Eggerthella_lenta_C592.CDS.2325 or Eggerthella_lenta_C592.CDS.2325_CDS.

Carbon fixation in photosynthetic organisms
- H2O + Sedoheptulose 1,7-bisphosphate => phosphate + Sedoheptulose 7-phosphate in the cytosol. Sedoheptulose 1,7-bisphosphate 1-phosphohydrolase, encoded by Eggerthella_lenta_C592.CDS.1915_CDS or Eggerthella_lenta_C592.CDS.1915.

Isoquinoline alkaloid biosynthesis
- S-Adenosyl-L-methionine + Phospholipid olefinic fatty acid <=> S-Adenosyl-L-homocysteine + H+ + Phospholipid methylene fatty acid in the cytosol. S-Adenosyl-L-methionine:unsaturated-phospholipid methyltransferase, encoded by Eggerthella_lenta_C592.CDS.497_CDS or Eggerthella_lenta_C592.CDS.497.

Selenoamino acid metabolism
- ATP + H2O + Selenide => AMP + phosphate + Selenophosphate in the cytosol. Selenophosphate Synthase (EC 2.7.9.3), encoded by Eggerthella_lenta_C592.CDS.1585_CDS or Eggerthella_lenta_C592.CDS.1585.

Taurine and hypotaurine metabolism
- L-arginine + Taurine <=> Ornithine + Taurocyamine in the cytosol. L-arginine:taurine amidinotransferase, encoded by Eggerthella_lenta_C592.CDS.2180_CDS or Eggerthella_lenta_C592.CDS.2180.

ROS detoxification
- Hydrogen peroxide + Reduced thioredoxin => 2 H2O + Oxidized thioredoxin in the cytosol. hydrogen peroxide reductase (thioredoxin) (EC 1.11.1.7), encoded by Eggerthella_lenta_C592.CDS.1396_CDS or Eggerthella_lenta_C592.CDS.1396.
- 2 Hydrogen peroxide => 2 H2O + O2 in the cytosol. Hydrogen-Peroxide:Hydrogen-Peroxide Oxidoreductase Ec:1.11.1.6, encoded by (Eggerthella_lenta_C592.CDS.3283 or Eggerthella_lenta_C592.CDS.3283_CDS) or (Eggerthella_lenta_C592.CDS.3283 or Eggerthella_lenta_C592.CDS.3283_CDS).

Bile acid synthesis
- NAD+ + 5beta-cholestane-3alpha,7alpha,26-triol <=> H+ + NADH + 3alpha,7alpha-dihydroxy-5beta-cholestan-26-al in the cytosol. Alcohol Dehydrogenase Bile Acid Biosynthesis, encoded by Eggerthella_lenta_C592.CDS.831_CDS or Eggerthella_lenta_C592.CDS.831.